Organism: Rhizobium sophoriradicis. Proteins placed by automatic annotation (unreviewed entries).

Sub-pathway: UDP from UMP (UMPK route)
Step 1 of 1: UMP kinase (EC 2.7.4.22). Genes: pyrH (CPT34_10050, A0A2A5KVT3)
  UMP + ATP = UDP + ADP [RHEA:24400]

Sub-pathway: CTP from UDP
Step 2 of 2: CTP synthase (glutamine hydrolyzing) (EC 6.3.4.2). Genes: pyrG (CPT34_27660, A0A2A5KLC1)
  UTP + L-glutamine + ATP + H2O = CTP + L-glutamate + ADP + phosphate + 2 H(+) [RHEA:26426]
  L-glutamine + H2O = L-glutamate + NH4(+) [RHEA:15889]
  UTP + NH4(+) + ATP = CTP + ADP + phosphate + 2 H(+) [RHEA:16597]

Pathway: CTP biosynthesis via de novo pathway (pyrimidine metabolism) in Rhizobium sophoriradicis.
